AMP biosynthesis via de novo pathway in Vasconcelosia minhoensis LEGE 07310

Class: Purine metabolism. Proteins placed by automatic annotation (unreviewed entries).

Sub-pathway: AMP from IMP
Step 1 of 2: adenylosuccinate synthase (EC 6.3.4.4). Genes: purA (IQ241_24240, A0A8J7DPV5)
  IMP + L-aspartate + GTP = N(6)-(1,2-dicarboxyethyl)-AMP + GDP + phosphate + 2 H(+) [RHEA:15753]
Step 2 of 2: adenylosuccinate lyase (EC 4.3.2.2). Genes: IQ241_09740 (A0A8J7A7P1)
  (2S)-2-[5-amino-1-(5-phospho-beta-D-ribosyl)imidazole-4-carboxamido]succinate = 5-amino-1-(5-phospho-beta-D-ribosyl)imidazole-4-carboxamide + fumarate [RHEA:23920]
  N(6)-(1,2-dicarboxyethyl)-AMP = fumarate + AMP [RHEA:16853]
